Organism: Nocardioides albidus. Proteins placed by automatic annotation (unreviewed entries).

Sub-pathway: (S)-allantoin from urate
Step 1 of 3: factor independent urate hydroxylase (EC 1.7.3.3). Genes: pucL (FHP29_14765, A0A5C4VRJ2)
  urate + O2 + H2O = 5-hydroxyisourate + H2O2 [RHEA:21368]

Pathway: urate degradation (purine metabolism) in Nocardioides albidus.
